Glutathione metabolism in Corallococcus interemptor

Class: Sulfur metabolism. Proteins placed by automatic annotation (unreviewed entries).

Member: glutathione gamma-glutamate hydrolase (EC 3.4.19.13); gamma-glutamyltransferase (EC 2.3.2.2). Genes: ggt (D7X96_26945, A0A3A8QL18)
  an S-substituted glutathione + H2O = an S-substituted L-cysteinylglycine + L-glutamate [RHEA:59468]
  an N-terminal (5-L-glutamyl)-[peptide] + an alpha-amino acid = 5-L-glutamyl amino acid + an N-terminal L-alpha-aminoacyl-[peptide] [RHEA:23904]
  glutathione + H2O = L-cysteinylglycine + L-glutamate [RHEA:28807]
